Organism: Schrenkiella parvula
Source: MapMan bin assignment (PLAZA 5.0)

MRNA polyadenylation (36):
Sp7g01800, Sp5g29040, Sp2g21980, Sp1g26280, Sp1g23810, Sp6g13310, Sp5g26830, Sp7g23580, Sp2g24250, Sp2g28360, Sp6g40710, SpUn0485_0020, Sp3g03530, Sp5g29010, Sp1g15840, Sp7g27630, Sp6g30540, Sp1g16040, Sp6g13860, Sp7g16790, Sp2g03500, Sp6g17580, Sp2g23400, Sp7g30620, Sp6g04080,
Sp2g12130, Sp4g18780, Sp4g05670, SpUn0020_0140, Sp3g05500, Sp2g12720, Sp2g13180, Sp1g35350, Sp1g11710, Sp6g19720, Sp5g21550

SnRNA maturation (5):
Sp3g07220, Sp2g03500, Sp7g12690, Sp3g06440, Sp7g18520

MapMan bin: RNA processing > RNA 3'-end processing
Identifier: 16.3
Parent bin: RNA processing
Child terms with annotated genes: RNA processing > RNA 3'-end processing > mRNA polyadenylation (36); RNA processing > RNA 3'-end processing > snRNA maturation (5)
